One subsystem of KBase model GCF_000186985.1, a genome-scale metabolic model of Mycoplasma haemofelis Ohio2: 4 reactions.
The model file names no subsystems; reactions are grouped by the subsystem or pathway that their identifiers have in BiGG, VMH, KEGG or MetaCyc, so a group may be only a fragment of its pathway.

reaction | equation | compartment | EC | gene rule | PMID
2-dehydro-3-deoxy-L-pentonate glycolaldehyde-lyase (pyruvate-forming) | Pyruvate + Glycolaldehyde → 2-Dehydro-3-deoxy-L-pentonate | cytosol | 4.1.2.18, 4.1.2.28 | - | -
2-Dehydro-3-deoxy-L-arabinonate hydro-lyase | 2-Dehydro-3-deoxy-L-pentonate → H2O + 2,5-Dioxopentanoate | cytosol | 4.2.1.141, 4.2.1.43 | - | -
5-Dehydro-4-deoxy-D-glucarate tartronate-semialdehyde-lyase | Pyruvate + Tartronate semialdehyde → 5-Dehydro-4-deoxy-D-glucarate | cytosol | 4.1.2.20 | - | -
5-Dehydro-4-deoxy-D-glucarate hydro-lyase (decarboxylating) | H+ + 5-Dehydro-4-deoxy-D-glucarate → H2O + CO2 + 2,5-Dioxopentanoate | cytosol | 4.2.1.41 | - | -

Subsystem: Ascorbate and aldarate metabolism